DUMP biosynthesis in Acinetobacter nectaris CIP 110549

Class: Pyrimidine metabolism. Proteins placed by automatic annotation (unreviewed entries).

Sub-pathway: dUMP from dCTP (dUTP route)
Step 1 of 2: dCTP deaminase (EC 3.5.4.13). Genes: dcd (P256_02050, V2TK04)
  dCTP + H2O + H(+) = dUTP + NH4(+) [RHEA:22680]
Step 2 of 2: dUTP diphosphatase (EC 3.6.1.23). Genes: dut (P256_01106, V2TRJ2)
  dUTP + H2O = dUMP + diphosphate + H(+) [RHEA:10248]
